One subsystem of ecModel_batch_curated (Yeast-Species-GEMs, ec_Schizosaccharomyces_pombe_GEM), a genome-scale metabolic model of Schizosaccharomyces pombe: 59 reactions and 19 genes.

reaction | equation | compartment | EC | gene rule | PMID
catalase (No1) | 2 hydrogen peroxide [peroxisome] + 2.2222e-09 prot_P55306 [cytoplasm] => 2 H2O [peroxisome] + oxygen [peroxisome] | several | - | CATA_SCHPO | -
citrate synthase, peroxisomal (No1) | acetyl-CoA [peroxisome] + H2O [peroxisome] + oxaloacetate [peroxisome] + 2.4802e-05 prot_Q10306 [cytoplasm] => citrate [peroxisome] + coenzyme A [peroxisome] + H+ [peroxisome] | several | - | CISY_SCHPO | -
glutamine synthetase (No1) | ammonium + ATP + L-glutamate + 3.9124e-05 prot_Q09179 => ADP + H+ + L-glutamine + phosphate | cytoplasm | - | GLNA_SCHPO | -
pyruvate dehydrogenase (No1) | coenzyme A [mitochondrion] + NAD [mitochondrion] + pyruvate [mitochondrion] + 3.9739e-06 prot_O00087 [cytoplasm] + 3.9739e-06 prot_O59816 [cytoplasm] + 3.9739e-06 prot_O94709 [cytoplasm] + 3.9739e-06 prot_Q09171 [cytoplasm] + 3.9739e-06 prot_Q10489 [cytoplasm] => acetyl-CoA [mitochondrion] + carbon dioxide [mitochondrion] + NADH [mitochondrion] | several | - | ODPB_SCHPO and ODPA_SCHPO and DLDH_SCHPO and ODPX_SCHPO and ODP2_SCHPO | -
acetyl-CoA C-acetyltransferase (No1) | 2 acetyl-CoA [mitochondrion] + 3.0864e-07 prot_Q9UQW6 [cytoplasm] => acetoacetyl-CoA [mitochondrion] + coenzyme A [mitochondrion] | several | - | THIL_SCHPO | -
acetyl-CoA C-acetyltransferase (reversible) (No1) | acetoacetyl-CoA [mitochondrion] + coenzyme A [mitochondrion] + 2.7778e-07 prot_Q9UQW6 [cytoplasm] => 2 acetyl-CoA [mitochondrion] | several | - | THIL_SCHPO | -
citrate synthase (No1) | acetyl-CoA [mitochondrion] + H2O [mitochondrion] + oxaloacetate [mitochondrion] + 2.4802e-05 prot_Q10306 [cytoplasm] => citrate [mitochondrion] + coenzyme A [mitochondrion] + H+ [mitochondrion] | several | - | CISY_SCHPO | -
citrate to cis-aconitate(3-) (arm) | citrate => pmet_r_0302 | mitochondrion | - | ACON2_SCHPO or ACON_SCHPO | -
citrate to cis-aconitate(3-) (No1) | 0.00019425 prot_Q9P7D4 [cytoplasm] + pmet_r_0302 [mitochondrion] => cis-aconitate [mitochondrion] + H2O [mitochondrion] | several | - | ACON2_SCHPO | -
cis-aconitate(3-) to isocitrate (arm) | cis-aconitate + H2O => pmet_r_0280 | mitochondrion | - | ACON2_SCHPO or ACON_SCHPO | -
cis-aconitate(3-) to isocitrate (No1) | pmet_r_0280 [mitochondrion] + 0.00019425 prot_Q9P7D4 [cytoplasm] => isocitrate [mitochondrion] | several | - | ACON2_SCHPO | -
cis-aconitate(3-) to isocitrate (reversible) (arm) | isocitrate => pmet_r_0280_REV | mitochondrion | - | ACON2_SCHPO or ACON_SCHPO | -
cis-aconitate(3-) to isocitrate (reversible) (No1) | 0.00019425 prot_Q9P7D4 [cytoplasm] + pmet_r_0280_REV [mitochondrion] => cis-aconitate [mitochondrion] + H2O [mitochondrion] | several | - | ACON2_SCHPO | -
citrate to cis-aconitate(3-) (reversible) (arm) | cis-aconitate + H2O => pmet_r_0302_REV | mitochondrion | - | ACON2_SCHPO or ACON_SCHPO | -
citrate to cis-aconitate(3-) (reversible) (No1) | 0.00019425 prot_Q9P7D4 [cytoplasm] + pmet_r_0302_REV [mitochondrion] => citrate [mitochondrion] | several | - | ACON2_SCHPO | -
citrate to cis-aconitate(3-) (reversible) (No2) | 2.4331e-06 prot_O13966 [cytoplasm] + pmet_r_0302_REV [mitochondrion] => citrate [mitochondrion] | several | - | ACON_SCHPO | -
cis-aconitate(3-) to isocitrate (reversible) (No2) | 2.4331e-06 prot_O13966 [cytoplasm] + pmet_r_0280_REV [mitochondrion] => cis-aconitate [mitochondrion] + H2O [mitochondrion] | several | - | ACON_SCHPO | -
cis-aconitate(3-) to isocitrate (No2) | pmet_r_0280 [mitochondrion] + 2.4331e-06 prot_O13966 [cytoplasm] => isocitrate [mitochondrion] | several | - | ACON_SCHPO | -
citrate to cis-aconitate(3-) (No2) | 2.4331e-06 prot_O13966 [cytoplasm] + pmet_r_0302 [mitochondrion] => cis-aconitate [mitochondrion] + H2O [mitochondrion] | several | - | ACON_SCHPO | -
tetrahydrofolate aminomethyltransferase (No1) | 5,10-methenyl-THF [mitochondrion] + H2O [mitochondrion] + 3.0899e-07 prot_O00087 [cytoplasm] + 3.0899e-07 prot_O14110 [cytoplasm] + 3.0899e-07 prot_Q09785 [cytoplasm] + 3.0899e-07 prot_Q9HDV9 [cytoplasm] => 5-formyltetrahydrofolic acid [mitochondrion] + H+ [mitochondrion] | several | - | GCSH_SCHPO and GCST_SCHPO and DLDH_SCHPO and GCSP_SCHPO | -
acetyl-CoA C-acetyltransferase (No1) | 2 acetyl-CoA + 3.0864e-07 prot_Q9UQW6 => acetoacetyl-CoA + coenzyme A | cytoplasm | - | THIL_SCHPO | -
acetyl-CoA C-acetyltransferase (reversible) (No1) | acetoacetyl-CoA + coenzyme A + 2.7778e-07 prot_Q9UQW6 => 2 acetyl-CoA | cytoplasm | - | THIL_SCHPO | -
citrate to cis-aconitate(3-), cytoplasmic (arm) | citrate => pmet_r_0303 | cytoplasm | - | ACON2_SCHPO or ACON_SCHPO | -
citrate to cis-aconitate(3-), cytoplasmic (No1) | 0.00019425 prot_Q9P7D4 + pmet_r_0303 => cis-aconitate + H2O | cytoplasm | - | ACON2_SCHPO | -
cis-aconitate(3-) to isocitrate (arm) | cis-aconitate + H2O => pmet_r_2305 | cytoplasm | - | ACON2_SCHPO or ACON_SCHPO | -
cis-aconitate(3-) to isocitrate (No1) | 0.00019425 prot_Q9P7D4 + pmet_r_2305 => isocitrate | cytoplasm | - | ACON2_SCHPO | -
cis-aconitate(3-) to isocitrate (reversible) (arm) | isocitrate => pmet_r_2305_REV | cytoplasm | - | ACON2_SCHPO or ACON_SCHPO | -
cis-aconitate(3-) to isocitrate (reversible) (No1) | 0.00019425 prot_Q9P7D4 + pmet_r_2305_REV => cis-aconitate + H2O | cytoplasm | - | ACON2_SCHPO | -
citrate to cis-aconitate(3-), cytoplasmic (reversible) (arm) | cis-aconitate + H2O => pmet_r_0303_REV | cytoplasm | - | ACON2_SCHPO or ACON_SCHPO | -
citrate to cis-aconitate(3-), cytoplasmic (reversible) (No1) | 0.00019425 prot_Q9P7D4 + pmet_r_0303_REV => citrate | cytoplasm | - | ACON2_SCHPO | -
citrate to cis-aconitate(3-), cytoplasmic (reversible) (No2) | 2.4331e-06 prot_O13966 + pmet_r_0303_REV => citrate | cytoplasm | - | ACON_SCHPO | -
cis-aconitate(3-) to isocitrate (reversible) (No2) | 2.4331e-06 prot_O13966 + pmet_r_2305_REV => cis-aconitate + H2O | cytoplasm | - | ACON_SCHPO | -
cis-aconitate(3-) to isocitrate (No2) | 2.4331e-06 prot_O13966 + pmet_r_2305 => isocitrate | cytoplasm | - | ACON_SCHPO | -
citrate to cis-aconitate(3-), cytoplasmic (No2) | 2.4331e-06 prot_O13966 + pmet_r_0303 => cis-aconitate + H2O | cytoplasm | - | ACON_SCHPO | -
glycine cleavage system (No1) | L-glycine [mitochondrion] + NAD [mitochondrion] + THF [mitochondrion] + 3.0899e-07 prot_O00087 [cytoplasm] + 3.0899e-07 prot_O14110 [cytoplasm] + 3.0899e-07 prot_Q09785 [cytoplasm] + 3.0899e-07 prot_Q9HDV9 [cytoplasm] => 5,10-methylenetetrahydrofolate [mitochondrion] + ammonium [mitochondrion] + carbon dioxide [mitochondrion] + NADH [mitochondrion] | several | - | GCSH_SCHPO and GCST_SCHPO and DLDH_SCHPO and GCSP_SCHPO | -
glycine hydroxymethyltransferase (reversible) (arm) | 5,10-methylenetetrahydrofolate + H2O + L-glycine => pmet_r_0503_REV | mitochondrion | - | GLYD_SCHPO or GLYM_SCHPO | -
glycine hydroxymethyltransferase (reversible) (No1) | 1.7581e-05 prot_O13972 [cytoplasm] + pmet_r_0503_REV [mitochondrion] => L-serine [mitochondrion] + THF [mitochondrion] | several | - | GLYD_SCHPO | -
glycine hydroxymethyltransferase (arm) | L-serine + THF => pmet_r_0503 | mitochondrion | - | GLYD_SCHPO or GLYM_SCHPO | -
glycine hydroxymethyltransferase (No1) | 1.8519e-05 prot_O13972 [cytoplasm] + pmet_r_0503 [mitochondrion] => 5,10-methylenetetrahydrofolate [mitochondrion] + H2O [mitochondrion] + L-glycine [mitochondrion] | several | - | GLYD_SCHPO | -
glycine-cleavage complex (lipoamide) (No1) | H+ [mitochondrion] + L-glycine [mitochondrion] + lipoamide [mitochondrion] + 4.2801e-07 prot_O00087 [cytoplasm] + 4.2801e-07 prot_O14110 [cytoplasm] + 4.2801e-07 prot_Q09785 [cytoplasm] + 4.2801e-07 prot_Q9HDV9 [cytoplasm] => carbon dioxide [mitochondrion] + S(8)-aminomethyldihydrolipoamide [mitochondrion] | several | - | GCSH_SCHPO and GCST_SCHPO and DLDH_SCHPO and GCSP_SCHPO | -
glycine-cleavage system (lipoamide) (No1) | S(8)-aminomethyldihydrolipoamide [mitochondrion] + THF [mitochondrion] + 3.0899e-07 prot_O00087 [cytoplasm] + 3.0899e-07 prot_O14110 [cytoplasm] + 3.0899e-07 prot_Q09785 [cytoplasm] + 3.0899e-07 prot_Q9HDV9 [cytoplasm] => 5,10-methylenetetrahydrofolate [mitochondrion] + ammonium [mitochondrion] + dihydrolipoamide [mitochondrion] | several | - | GCSH_SCHPO and GCST_SCHPO and DLDH_SCHPO and GCSP_SCHPO | -
glycine-cleavage complex (lipoamide) (arm) | dihydrolipoamide + NAD => pmet_r_0505 | mitochondrion | - | (GCSH_SCHPO and GCST_SCHPO and DLDH_SCHPO and GCSP_SCHPO) or (ODO2_SCHPO and DLDH_SCHPO and ODO1_SCHPO) | -
glycine-cleavage complex (lipoamide) (No1) | 3.0899e-07 prot_O00087 [cytoplasm] + 3.0899e-07 prot_O14110 [cytoplasm] + 3.0899e-07 prot_Q09785 [cytoplasm] + 3.0899e-07 prot_Q9HDV9 [cytoplasm] + pmet_r_0505 [mitochondrion] => H+ [mitochondrion] + lipoamide [mitochondrion] + NADH [mitochondrion] | several | - | GCSH_SCHPO and GCST_SCHPO and DLDH_SCHPO and GCSP_SCHPO | -
oxoglutarate dehydrogenase (lipoamide) (No1) | 2-oxoglutarate [mitochondrion] + H+ [mitochondrion] + lipoamide [mitochondrion] + 4.2801e-07 prot_O00087 [cytoplasm] + 4.2801e-07 prot_O74378 [cytoplasm] + 4.2801e-07 prot_O94681 [cytoplasm] => carbon dioxide [mitochondrion] + S(8)-succinyldihydrolipoamide [mitochondrion] | several | - | ODO2_SCHPO and DLDH_SCHPO and ODO1_SCHPO | -
oxoglutarate dehydrogenase (dihydrolipoamide S-succinyltransferase) (No1) | coenzyme A [mitochondrion] + S(8)-succinyldihydrolipoamide [mitochondrion] + 3.0899e-07 prot_O00087 [cytoplasm] + 3.0899e-07 prot_O74378 [cytoplasm] + 3.0899e-07 prot_O94681 [cytoplasm] => dihydrolipoamide [mitochondrion] + succinyl-CoA [mitochondrion] | several | - | ODO2_SCHPO and DLDH_SCHPO and ODO1_SCHPO | -
glycine-cleavage complex (lipoamide) (No2) | 3.0899e-07 prot_O00087 [cytoplasm] + pmet_r_0505 [mitochondrion] + 3.0899e-07 prot_O74378 [cytoplasm] + 3.0899e-07 prot_O94681 [cytoplasm] => H+ [mitochondrion] + lipoamide [mitochondrion] + NADH [mitochondrion] | several | - | ODO2_SCHPO and DLDH_SCHPO and ODO1_SCHPO | -
glycine-cleavage complex (lipoylprotein) (No1) | H+ [mitochondrion] + L-glycine [mitochondrion] + lipoylprotein [mitochondrion] + 3.0899e-07 prot_O00087 [cytoplasm] + 3.0899e-07 prot_O14110 [cytoplasm] + 3.0899e-07 prot_Q09785 [cytoplasm] + 3.0899e-07 prot_Q9HDV9 [cytoplasm] => carbon dioxide [mitochondrion] + S(8)-aminomethyldihydrolipoylprotein [mitochondrion] | several | - | GCSH_SCHPO and GCST_SCHPO and DLDH_SCHPO and GCSP_SCHPO | -
glycine-cleavage complex (lipoylprotein) (No1) | S(8)-aminomethyldihydrolipoylprotein [mitochondrion] + THF [mitochondrion] + 3.0899e-07 prot_O00087 [cytoplasm] + 3.0899e-07 prot_O14110 [cytoplasm] + 3.0899e-07 prot_Q09785 [cytoplasm] + 3.0899e-07 prot_Q9HDV9 [cytoplasm] => 5,10-methylenetetrahydrofolate [mitochondrion] + ammonium [mitochondrion] + dihydrolipoylprotein [mitochondrion] | several | - | GCSH_SCHPO and GCST_SCHPO and DLDH_SCHPO and GCSP_SCHPO | -
glycine-cleavage complex (lipoylprotein) (No1) | dihydrolipoylprotein [mitochondrion] + NAD [mitochondrion] + 3.0899e-07 prot_O00087 [cytoplasm] + 3.0899e-07 prot_O14110 [cytoplasm] + 3.0899e-07 prot_Q09785 [cytoplasm] + 3.0899e-07 prot_Q9HDV9 [cytoplasm] => H+ [mitochondrion] + lipoylprotein [mitochondrion] + NADH [mitochondrion] | several | - | GCSH_SCHPO and GCST_SCHPO and DLDH_SCHPO and GCSP_SCHPO | -
glycine hydroxymethyltransferase (No2) | 1.8519e-05 prot_Q10104 [cytoplasm] + pmet_r_0503 [mitochondrion] => 5,10-methylenetetrahydrofolate [mitochondrion] + H2O [mitochondrion] + L-glycine [mitochondrion] | several | - | GLYM_SCHPO | -
glycine hydroxymethyltransferase (reversible) (No2) | 1.7581e-05 prot_Q10104 [cytoplasm] + pmet_r_0503_REV [mitochondrion] => L-serine [mitochondrion] + THF [mitochondrion] | several | - | GLYM_SCHPO | -
glycine hydroxymethyltransferase (arm) | L-serine + THF => pmet_r_0502 | cytoplasm | - | GLYD_SCHPO or GLYM_SCHPO | -
glycine hydroxymethyltransferase (No1) | pmet_r_0502 + 1.8519e-05 prot_O13972 => 5,10-methylenetetrahydrofolate + H2O + L-glycine | cytoplasm | - | GLYD_SCHPO | -
glycine hydroxymethyltransferase (reversible) (arm) | 5,10-methylenetetrahydrofolate + H2O + L-glycine => pmet_r_0502_REV | cytoplasm | - | GLYD_SCHPO or GLYM_SCHPO | -
glycine hydroxymethyltransferase (reversible) (No1) | 1.7581e-05 prot_O13972 + pmet_r_0502_REV => L-serine + THF | cytoplasm | - | GLYD_SCHPO | -
glycine hydroxymethyltransferase (reversible) (No2) | 1.7581e-05 prot_Q10104 + pmet_r_0502_REV => L-serine + THF | cytoplasm | - | GLYM_SCHPO | -
glycine hydroxymethyltransferase (No2) | pmet_r_0502 + 1.8519e-05 prot_Q10104 => 5,10-methylenetetrahydrofolate + H2O + L-glycine | cytoplasm | - | GLYM_SCHPO | -
malate dehydrogenase (No1) | (S)-malate [mitochondrion] + NAD [mitochondrion] + 1.5432e-05 prot_Q9Y7R8 [cytoplasm] => H+ [mitochondrion] + NADH [mitochondrion] + oxaloacetate [mitochondrion] | several | - | MDHM_SCHPO | -
malate dehydrogenase (reversible) (No1) | H+ [mitochondrion] + NADH [mitochondrion] + oxaloacetate [mitochondrion] + 6.101e-08 prot_Q9Y7R8 [cytoplasm] => (S)-malate [mitochondrion] + NAD [mitochondrion] | several | - | MDHM_SCHPO | -

Genes: THIL_SCHPO, CATA_SCHPO, ACON2_SCHPO, ACON_SCHPO, CISY_SCHPO, GLNA_SCHPO, GCSH_SCHPO, GCST_SCHPO, DLDH_SCHPO, GCSP_SCHPO, GLYD_SCHPO, GLYM_SCHPO, ODO2_SCHPO, ODO1_SCHPO, MDHM_SCHPO, ODPB_SCHPO, ODPA_SCHPO, ODPX_SCHPO, ODP2_SCHPO

Subsystem: Glyoxylate and dicarboxylate metabolism